CTP biosynthesis via salvage pathway in Homo sapiens

Class: Pyrimidine metabolism. Proteins placed by automatic annotation (unreviewed entries).

Sub-pathway: CTP from cytidine
Step 1 of 3: uridine/cytidine kinase (EC 2.7.1.48). Genes: UCK1 (G3V170), Q53HM1, UCK2 (A0A2R8Y653)
  uridine + ATP = UMP + ADP + H(+) [RHEA:16825]
  cytidine + ATP = CMP + ADP + H(+) [RHEA:24674]
Step 1 of 3: uridine/cytidine kinase (EC 2.7.1.48). Genes: UCK1 (A0A0S2Z5Y6)
  cytidine + ATP = CMP + ADP + H(+) [RHEA:24674]
  uridine + ATP = UMP + ADP + H(+) [RHEA:16825]

Not placed at a step:
Other members. Genes: B4DGD3
